Regulon: Peaxi162Scf00344g00021 targets (part 2 of 2)
Species: Petunia axillaris
Database: PlantRegMap
Method: promoter scan with the factor's binding motif, no further support

Genes with the motif in their promoter, continued:
Peaxi162Scf00299g00549, Peaxi162Scf00299g00612, Peaxi162Scf00299g10118, Peaxi162Scf00300g00064, Peaxi162Scf00300g00316, Peaxi162Scf00301g00417, Peaxi162Scf00301t00131, Peaxi162Scf00304g00137, Peaxi162Scf00304g01217, Peaxi162Scf00304g01221, Peaxi162Scf00309g00013, Peaxi162Scf00309g00333, Peaxi162Scf00309g00620, Peaxi162Scf00309g00623, Peaxi162Scf00309g00916, Peaxi162Scf00310g00517, Peaxi162Scf00310g00525, Peaxi162Scf00310g00615, Peaxi162Scf00311g00116, Peaxi162Scf00314g00028, Peaxi162Scf00314g00229, Peaxi162Scf00314g00335, Peaxi162Scf00314g00437, Peaxi162Scf00314g00515, Peaxi162Scf00314g00524,
Peaxi162Scf00314g00627, Peaxi162Scf00314g01041, Peaxi162Scf00315g00041, Peaxi162Scf00316g00339, Peaxi162Scf00316g00517, Peaxi162Scf00318g00718, Peaxi162Scf00319g00113, Peaxi162Scf00319g00811, Peaxi162Scf00320g00071, Peaxi162Scf00320g00212, Peaxi162Scf00321g00041, Peaxi162Scf00321g00216, Peaxi162Scf00322g00917, Peaxi162Scf00323g00616, Peaxi162Scf00323g00620, Peaxi162Scf00323g00718, Peaxi162Scf00324g00227, Peaxi162Scf00325g00004, Peaxi162Scf00325g00012, Peaxi162Scf00325g00015, Peaxi162Scf00326g00074, Peaxi162Scf00328g00022, Peaxi162Scf00328g00117, Peaxi162Scf00328g00129, Peaxi162Scf00328g00820,
Peaxi162Scf00328g01215, Peaxi162Scf00329g00119, Peaxi162Scf00329g00929, Peaxi162Scf00329g00938, Peaxi162Scf00329g00939, Peaxi162Scf00329g00940, Peaxi162Scf00331g00014, Peaxi162Scf00332g00075, Peaxi162Scf00332g00111, Peaxi162Scf00332g00130, Peaxi162Scf00332g00633, Peaxi162Scf00332g00773, Peaxi162Scf00336g00087, Peaxi162Scf00337g00314, Peaxi162Scf00337g00625, Peaxi162Scf00338g00218, Peaxi162Scf00338g00523, Peaxi162Scf00338g00627, Peaxi162Scf00339g01131, Peaxi162Scf00340g00061, Peaxi162Scf00341g00054, Peaxi162Scf00341g00624, Peaxi162Scf00341g00819, Peaxi162Scf00342g00011, Peaxi162Scf00342g00025,
Peaxi162Scf00342g00034, Peaxi162Scf00342g00036, Peaxi162Scf00342g00113, Peaxi162Scf00342g00917, Peaxi162Scf00342t00045, Peaxi162Scf00342t00046, Peaxi162Scf00342t00047, Peaxi162Scf00342t00051, Peaxi162Scf00342t00052, Peaxi162Scf00342t00054, Peaxi162Scf00342t00056, Peaxi162Scf00342t00057, Peaxi162Scf00342t00058, Peaxi162Scf00342t00411, Peaxi162Scf00342t00413, Peaxi162Scf00342t00510, Peaxi162Scf00342t00511, Peaxi162Scf00342t00513, Peaxi162Scf00342t00515, Peaxi162Scf00342t00516, Peaxi162Scf00342t00518, Peaxi162Scf00342t00520, Peaxi162Scf00342t00521, Peaxi162Scf00342t00525, Peaxi162Scf00342t00526,
Peaxi162Scf00342t00530, Peaxi162Scf00342t00531, Peaxi162Scf00344g01711, Peaxi162Scf00344g02023, Peaxi162Scf00345g00619, Peaxi162Scf00345t00062, Peaxi162Scf00347g00077, Peaxi162Scf00347g00125, Peaxi162Scf00347g00329, Peaxi162Scf00347g00413, Peaxi162Scf00347g00821, Peaxi162Scf00348g00126, Peaxi162Scf00348g00515, Peaxi162Scf00349g00210, Peaxi162Scf00350g00058, Peaxi162Scf00351g00123, Peaxi162Scf00351g00223, Peaxi162Scf00351g00316, Peaxi162Scf00353g00735, Peaxi162Scf00353g00743, Peaxi162Scf00354g00222, Peaxi162Scf00355g00112, Peaxi162Scf00355t00012, Peaxi162Scf00357g00013, Peaxi162Scf00357g00076,
Peaxi162Scf00357g00114, Peaxi162Scf00357g00528, Peaxi162Scf00357g00620, Peaxi162Scf00357g00724, Peaxi162Scf00357t00061, Peaxi162Scf00358g00513, Peaxi162Scf00359g00324, Peaxi162Scf00359g10124, Peaxi162Scf00360g00097, Peaxi162Scf00360g00813, Peaxi162Scf00361g00518, Peaxi162Scf00361g00712, Peaxi162Scf00362g00132, Peaxi162Scf00362g00137, Peaxi162Scf00362g00344, Peaxi162Scf00362g00411, Peaxi162Scf00362g00960, Peaxi162Scf00362g01131, Peaxi162Scf00362g01151, Peaxi162Scf00362g01152, Peaxi162Scf00362g11100, Peaxi162Scf00365g00413, Peaxi162Scf00365g00618, Peaxi162Scf00366g00029, Peaxi162Scf00366g00125,
Peaxi162Scf00366g00630, Peaxi162Scf00366t00061, Peaxi162Scf00367g00061, Peaxi162Scf00367g00092, Peaxi162Scf00367g00519, Peaxi162Scf00367g00520, Peaxi162Scf00368g00024, Peaxi162Scf00370g00066, Peaxi162Scf00370g00117, Peaxi162Scf00371g00032, Peaxi162Scf00372g00041, Peaxi162Scf00372g00054, Peaxi162Scf00372g00722, Peaxi162Scf00373g00510, Peaxi162Scf00373g00819, Peaxi162Scf00374g00033, Peaxi162Scf00374g00417, Peaxi162Scf00375g00618, Peaxi162Scf00375g00811, Peaxi162Scf00376g00130, Peaxi162Scf00376g00210, Peaxi162Scf00376g00211, Peaxi162Scf00377g00074, Peaxi162Scf00377g00210, Peaxi162Scf00377g00829,
Peaxi162Scf00377g00830, Peaxi162Scf00378g00416, Peaxi162Scf00378g00417, Peaxi162Scf00379g00515, Peaxi162Scf00380g00314, Peaxi162Scf00380g00315, Peaxi162Scf00381g01013, Peaxi162Scf00382g00219, Peaxi162Scf00384g00211, Peaxi162Scf00384g00421, Peaxi162Scf00385g00010, Peaxi162Scf00385g00111, Peaxi162Scf00385g00411, Peaxi162Scf00385g01231, Peaxi162Scf00386g00311, Peaxi162Scf00387t00041, Peaxi162Scf00388g00051, Peaxi162Scf00388g01014, Peaxi162Scf00388g01015, Peaxi162Scf00389g00810, Peaxi162Scf00389g00942, Peaxi162Scf00389g00950, Peaxi162Scf00390g00086, Peaxi162Scf00390g00124, Peaxi162Scf00390g00125,
Peaxi162Scf00390g00135, Peaxi162Scf00390g00538, Peaxi162Scf00390g00821, Peaxi162Scf00391g00436, Peaxi162Scf00392g00023, Peaxi162Scf00392g00414, Peaxi162Scf00392g00730, Peaxi162Scf00393g00021, Peaxi162Scf00394g00022, Peaxi162Scf00394g00426, Peaxi162Scf00394g00716, Peaxi162Scf00395g00044, Peaxi162Scf00397g00041, Peaxi162Scf00398g00018, Peaxi162Scf00398g00717, Peaxi162Scf00399g00519, Peaxi162Scf00399g00810, Peaxi162Scf00400g00039, Peaxi162Scf00400g00314, Peaxi162Scf00400t00111, Peaxi162Scf00401g00215, Peaxi162Scf00402g00013, Peaxi162Scf00403g00833, Peaxi162Scf00404g00061, Peaxi162Scf00406g00008,
Peaxi162Scf00406g00034, Peaxi162Scf00406g00069, Peaxi162Scf00406g00316, Peaxi162Scf00406g01118, Peaxi162Scf00407g00312, Peaxi162Scf00408g00712, Peaxi162Scf00408g00841, Peaxi162Scf00409g00421, Peaxi162Scf00410g00019, Peaxi162Scf00413g00053, Peaxi162Scf00413g00061, Peaxi162Scf00413g00068, Peaxi162Scf00413g00088, Peaxi162Scf00415g00023, Peaxi162Scf00415g00213, Peaxi162Scf00417g01212, Peaxi162Scf00417g01337, Peaxi162Scf00418g00037, Peaxi162Scf00418g00104, Peaxi162Scf00419g00024, Peaxi162Scf00420g00243, Peaxi162Scf00420g00545, Peaxi162Scf00420g00560, Peaxi162Scf00420g00847, Peaxi162Scf00421g00121,
Peaxi162Scf00422g00510, Peaxi162Scf00423g00316, Peaxi162Scf00423g00816, Peaxi162Scf00424g00009, Peaxi162Scf00424g00032, Peaxi162Scf00424g00043, Peaxi162Scf00424g00813, Peaxi162Scf00425g00036, Peaxi162Scf00425g00088, Peaxi162Scf00426g00008, Peaxi162Scf00427g00719, Peaxi162Scf00428g00114, Peaxi162Scf00429g00082, Peaxi162Scf00429g00211, Peaxi162Scf00431g00076, Peaxi162Scf00434g00052, Peaxi162Scf00434g00727, Peaxi162Scf00435g01012, Peaxi162Scf00435g01013, Peaxi162Scf00436g00001, Peaxi162Scf00436g00044, Peaxi162Scf00437g00320, Peaxi162Scf00437g00326, Peaxi162Scf00437g00635, Peaxi162Scf00438g00624,
Peaxi162Scf00438g00823, Peaxi162Scf00439g00049, Peaxi162Scf00439g00063, Peaxi162Scf00439g00072, Peaxi162Scf00439g00084, Peaxi162Scf00439g00085, Peaxi162Scf00439g00091, Peaxi162Scf00439g00092, Peaxi162Scf00440g00111, Peaxi162Scf00441g00218, Peaxi162Scf00441g00413, Peaxi162Scf00442g00082, Peaxi162Scf00442g00622, Peaxi162Scf00444g00236, Peaxi162Scf00445g00011, Peaxi162Scf00445g00068, Peaxi162Scf00445g00089, Peaxi162Scf00445g00102, Peaxi162Scf00445g00105, Peaxi162Scf00445g01023, Peaxi162Scf00447g00001, Peaxi162Scf00447g00091, Peaxi162Scf00447g00114, Peaxi162Scf00447g00119, Peaxi162Scf00449g00418,
Peaxi162Scf00450g00035, Peaxi162Scf00450g00075, Peaxi162Scf00450g00125, Peaxi162Scf00450g00127, Peaxi162Scf00450g00417, Peaxi162Scf00450g00866, Peaxi162Scf00451g00815, Peaxi162Scf00451g00821, Peaxi162Scf00451g00930, Peaxi162Scf00452g00834, Peaxi162Scf00452g00844, Peaxi162Scf00454g00012, Peaxi162Scf00454g00327, Peaxi162Scf00454g00414, Peaxi162Scf00456g00036, Peaxi162Scf00456t00002, Peaxi162Scf00460g00089, Peaxi162Scf00460g00412, Peaxi162Scf00460g00511, Peaxi162Scf00461g00116, Peaxi162Scf00462g00028, Peaxi162Scf00462g00065, Peaxi162Scf00462g00071, Peaxi162Scf00463g00121, Peaxi162Scf00463g00127,
Peaxi162Scf00464g00436, Peaxi162Scf00465g00820, Peaxi162Scf00467t00041, Peaxi162Scf00469g00019, Peaxi162Scf00469g00034, Peaxi162Scf00469g00312, Peaxi162Scf00469g00729, Peaxi162Scf00474g00732, Peaxi162Scf00475g00029, Peaxi162Scf00475g00114, Peaxi162Scf00476g00039, Peaxi162Scf00476g00615, Peaxi162Scf00477g00055, Peaxi162Scf00480g00813, Peaxi162Scf00481g00048, Peaxi162Scf00481g00322, Peaxi162Scf00481g00330, Peaxi162Scf00481g00619, Peaxi162Scf00482g00026, Peaxi162Scf00482g00036, Peaxi162Scf00483g00027, Peaxi162Scf00486g00089, Peaxi162Scf00486g00096, Peaxi162Scf00488g00042, Peaxi162Scf00488g00924,
Peaxi162Scf00489g00022, Peaxi162Scf00490g00028, Peaxi162Scf00490g00311, Peaxi162Scf00493g00316, Peaxi162Scf00496g00075, Peaxi162Scf00498g00131, Peaxi162Scf00498g00431, Peaxi162Scf00498g00727, Peaxi162Scf00498g00731, Peaxi162Scf00499g00413, Peaxi162Scf00501g00003, Peaxi162Scf00504g00017, Peaxi162Scf00505g00045, Peaxi162Scf00507g00009, Peaxi162Scf00515g00029, Peaxi162Scf00515g00128, Peaxi162Scf00515g00222, Peaxi162Scf00516g00430, Peaxi162Scf00516g00670, Peaxi162Scf00518g00011, Peaxi162Scf00518g00512, Peaxi162Scf00519g00028, Peaxi162Scf00519g00049, Peaxi162Scf00522g00115, Peaxi162Scf00522g00514,
Peaxi162Scf00523g00013, Peaxi162Scf00523g00015, Peaxi162Scf00523g00062, Peaxi162Scf00525g00025, Peaxi162Scf00525g00079, Peaxi162Scf00527g00311, Peaxi162Scf00528g00119, Peaxi162Scf00528g00121, Peaxi162Scf00528g00416, Peaxi162Scf00530t00011, Peaxi162Scf00530t00012, Peaxi162Scf00531g00325, Peaxi162Scf00535g00046, Peaxi162Scf00535g00123, Peaxi162Scf00535g00717, Peaxi162Scf00535g00733, Peaxi162Scf00536g00415, Peaxi162Scf00536g00915, Peaxi162Scf00537g00420, Peaxi162Scf00538g00127, Peaxi162Scf00539g00006, Peaxi162Scf00540g00011, Peaxi162Scf00540g00128, Peaxi162Scf00540g00616, Peaxi162Scf00541g00010,
Peaxi162Scf00542g00510, Peaxi162Scf00544g01012, Peaxi162Scf00545g00027, Peaxi162Scf00546g00007, Peaxi162Scf00546g00021, Peaxi162Scf00546g00118, Peaxi162Scf00546g00536, Peaxi162Scf00547g00081, Peaxi162Scf00548g00066, Peaxi162Scf00548g00223, Peaxi162Scf00548g00225, Peaxi162Scf00548g00425, Peaxi162Scf00548g00535, Peaxi162Scf00549g00315, Peaxi162Scf00550g00444, Peaxi162Scf00550g00530, Peaxi162Scf00550g00531, Peaxi162Scf00550g00547, Peaxi162Scf00550g00549, Peaxi162Scf00553g00033, Peaxi162Scf00553g00220, Peaxi162Scf00553g00627, Peaxi162Scf00554g00067, Peaxi162Scf00555g00913, Peaxi162Scf00558g00316,
Peaxi162Scf00559g00213, Peaxi162Scf00559g00315, Peaxi162Scf00560g00126, Peaxi162Scf00560g00729, Peaxi162Scf00564g00034, Peaxi162Scf00564g00517, Peaxi162Scf00564g00614, Peaxi162Scf00565g00015, Peaxi162Scf00565g00821, Peaxi162Scf00566g00069, Peaxi162Scf00566g00218, Peaxi162Scf00566g00219, Peaxi162Scf00569g00116, Peaxi162Scf00570g00049, Peaxi162Scf00571g00529, Peaxi162Scf00572g00216, Peaxi162Scf00574g00914, Peaxi162Scf00574g00927, Peaxi162Scf00576g00010, Peaxi162Scf00576g00014, Peaxi162Scf00576g00120, Peaxi162Scf00580g00419, Peaxi162Scf00581g00021, Peaxi162Scf00582g00084, Peaxi162Scf00583g00032,
Peaxi162Scf00583g00122, Peaxi162Scf00583g00227, Peaxi162Scf00585g00061, Peaxi162Scf00585g00513, Peaxi162Scf00586g00001, Peaxi162Scf00588g00126, Peaxi162Scf00588g01112, Peaxi162Scf00589g00320, Peaxi162Scf00589g00417, Peaxi162Scf00589g00418, Peaxi162Scf00589g00524, Peaxi162Scf00591g00511, Peaxi162Scf00592g00451, Peaxi162Scf00592g00464, Peaxi162Scf00593g00311, Peaxi162Scf00595g00112, Peaxi162Scf00597g00516, Peaxi162Scf00597g00811, Peaxi162Scf00600g00024, Peaxi162Scf00604g00005, Peaxi162Scf00604g00018, Peaxi162Scf00608g00058, Peaxi162Scf00608g00317, Peaxi162Scf00608g00319, Peaxi162Scf00610g00011,
Peaxi162Scf00610g00118, Peaxi162Scf00610g00313, Peaxi162Scf00611g00017, Peaxi162Scf00611g00020, Peaxi162Scf00612g00019, Peaxi162Scf00616g00316, Peaxi162Scf00618g00327, Peaxi162Scf00618g00629, Peaxi162Scf00618g00630, Peaxi162Scf00620g00121, Peaxi162Scf00620g00539, Peaxi162Scf00620g00814, Peaxi162Scf00622g00016, Peaxi162Scf00624g00036, Peaxi162Scf00625g00037, Peaxi162Scf00626g00111, Peaxi162Scf00626g00614, Peaxi162Scf00626g00616, Peaxi162Scf00630g00001, Peaxi162Scf00630g00028, Peaxi162Scf00635g00621, Peaxi162Scf00635g00714, Peaxi162Scf00636g00031, Peaxi162Scf00638g00419, Peaxi162Scf00643g00035,
Peaxi162Scf00643g00112, Peaxi162Scf00643g00645, Peaxi162Scf00643g00657, Peaxi162Scf00645g00018, Peaxi162Scf00645g00057, Peaxi162Scf00647g00012, Peaxi162Scf00647g00014, Peaxi162Scf00647g00129, Peaxi162Scf00647g00325, Peaxi162Scf00651g00114, Peaxi162Scf00652g00018, Peaxi162Scf00652g00215, Peaxi162Scf00655g00121, Peaxi162Scf00656g00007, Peaxi162Scf00660g00005, Peaxi162Scf00662g00021, Peaxi162Scf00663g00010, Peaxi162Scf00663g00027, Peaxi162Scf00663g00320, Peaxi162Scf00665g00146, Peaxi162Scf00665g00319, Peaxi162Scf00668g00118, Peaxi162Scf00670g00348, Peaxi162Scf00672g00047, Peaxi162Scf00672g00516,
Peaxi162Scf00673g00018, Peaxi162Scf00673g00021, Peaxi162Scf00673g00025, Peaxi162Scf00673g00111, Peaxi162Scf00673g00129, Peaxi162Scf00673g00434, Peaxi162Scf00676g00221, Peaxi162Scf00678t00001, Peaxi162Scf00679g00411, Peaxi162Scf00680g00634, Peaxi162Scf00681g00022, Peaxi162Scf00683g00016, Peaxi162Scf00683g00032, Peaxi162Scf00683g00146, Peaxi162Scf00683g00148, Peaxi162Scf00683g10026, Peaxi162Scf00684g00122, Peaxi162Scf00684g00222, Peaxi162Scf00684g00227, Peaxi162Scf00684g00410, Peaxi162Scf00684g00565, Peaxi162Scf00688g00009, Peaxi162Scf00688g00024, Peaxi162Scf00688g00427, Peaxi162Scf00689g00017,
Peaxi162Scf00689g00225, Peaxi162Scf00689g00547, Peaxi162Scf00689g00564, Peaxi162Scf00689g10026, Peaxi162Scf00690g00025, Peaxi162Scf00690g00213, Peaxi162Scf00691g00215, Peaxi162Scf00692g00414, Peaxi162Scf00694g00318, Peaxi162Scf00699g00520, Peaxi162Scf00699g00521, Peaxi162Scf00700g00051, Peaxi162Scf00700g00055, Peaxi162Scf00700g00061, Peaxi162Scf00700g00062, Peaxi162Scf00700g00066, Peaxi162Scf00700g00067, Peaxi162Scf00700g00115, Peaxi162Scf00700g10016, Peaxi162Scf00701t00051, Peaxi162Scf00703g00011, Peaxi162Scf00703g00210, Peaxi162Scf00706g00124, Peaxi162Scf00710g00415, Peaxi162Scf00711g00013,
Peaxi162Scf00711g00414, Peaxi162Scf00714g00016, Peaxi162Scf00714g00427, Peaxi162Scf00714t00051, Peaxi162Scf00714t00053, Peaxi162Scf00714t00054, Peaxi162Scf00715g00116, Peaxi162Scf00717g00001, Peaxi162Scf00718g00051, Peaxi162Scf00721g00044, Peaxi162Scf00722g00210, Peaxi162Scf00724g00004, Peaxi162Scf00732g00044, Peaxi162Scf00732g00142, Peaxi162Scf00733g00035, Peaxi162Scf00738g00002, Peaxi162Scf00738g00114, Peaxi162Scf00739g00001, Peaxi162Scf00740g00002, Peaxi162Scf00740g00331, Peaxi162Scf00740g00543, Peaxi162Scf00740g00562, Peaxi162Scf00744g00019, Peaxi162Scf00747g00122, Peaxi162Scf00751g00044,
Peaxi162Scf00751g00063, Peaxi162Scf00751g00316, Peaxi162Scf00751t00061, Peaxi162Scf00752g00410, Peaxi162Scf00753g00012, Peaxi162Scf00753g00211, Peaxi162Scf00753g00336, Peaxi162Scf00755g00012, Peaxi162Scf00760g00025, Peaxi162Scf00760g00314, Peaxi162Scf00763g00212, Peaxi162Scf00763g00229, Peaxi162Scf00763g00326, Peaxi162Scf00763g00428, Peaxi162Scf00765g00313, Peaxi162Scf00767g10014, Peaxi162Scf00770g00115, Peaxi162Scf00772t00021, Peaxi162Scf00776g00027, Peaxi162Scf00776g00033, Peaxi162Scf00776g00113, Peaxi162Scf00779g00210, Peaxi162Scf00779g00412, Peaxi162Scf00780g00005, Peaxi162Scf00780g00012,
Peaxi162Scf00780g00013, Peaxi162Scf00780g00014, Peaxi162Scf00780g00043, Peaxi162Scf00780g01011, Peaxi162Scf00782g00412, Peaxi162Scf00783g00018, Peaxi162Scf00784g00035, Peaxi162Scf00784g00044, Peaxi162Scf00785g00113, Peaxi162Scf00786g00015, Peaxi162Scf00786g00322, Peaxi162Scf00788g00022, Peaxi162Scf00788g00033, Peaxi162Scf00789g00533, Peaxi162Scf00790g00017, Peaxi162Scf00793g00032, Peaxi162Scf00794g00014, Peaxi162Scf00794g00315, Peaxi162Scf00795g00018, Peaxi162Scf00795g00039, Peaxi162Scf00795g00310, Peaxi162Scf00798g00027, Peaxi162Scf00798g00113, Peaxi162Scf00799g00516, Peaxi162Scf00802g00014,
Peaxi162Scf00802g00236, Peaxi162Scf00803g00218, Peaxi162Scf00804g00017, Peaxi162Scf00809g00213, Peaxi162Scf00809g00423, Peaxi162Scf00810g00008, Peaxi162Scf00813g00002, Peaxi162Scf00814g00225, Peaxi162Scf00815g00116, Peaxi162Scf00818g00019, Peaxi162Scf00818g00531, Peaxi162Scf00822g00210, Peaxi162Scf00825g00003, Peaxi162Scf00825g00122, Peaxi162Scf00825g00123, Peaxi162Scf00825g00231, Peaxi162Scf00825g00235, Peaxi162Scf00825g00424, Peaxi162Scf00827g00011, Peaxi162Scf00827g00065, Peaxi162Scf00828g00118, Peaxi162Scf00828g00210, Peaxi162Scf00831g00037, Peaxi162Scf00831g00213, Peaxi162Scf00832g00324,
Peaxi162Scf00832g10019, Peaxi162Scf00834g00003, Peaxi162Scf00834g00044, Peaxi162Scf00836g00005, Peaxi162Scf00837g00517, Peaxi162Scf00839g00234, Peaxi162Scf00841g00024, Peaxi162Scf00842g00430, Peaxi162Scf00845g00118, Peaxi162Scf00848g00317, Peaxi162Scf00851g00054, Peaxi162Scf00853g00433, Peaxi162Scf00854g00110, Peaxi162Scf00855g00217, Peaxi162Scf00858g00217, Peaxi162Scf00860g00047, Peaxi162Scf00861g00323, Peaxi162Scf00863g00003, Peaxi162Scf00870g00003, Peaxi162Scf00873g00113, Peaxi162Scf00875g00037, Peaxi162Scf00876g00032, Peaxi162Scf00877g00009, Peaxi162Scf00877g00021, Peaxi162Scf00877g00126,
Peaxi162Scf00878g00036, Peaxi162Scf00880g00321, Peaxi162Scf00882g00024, Peaxi162Scf00884g00004, Peaxi162Scf00884g00023, Peaxi162Scf00886g00026, Peaxi162Scf00888g00116, Peaxi162Scf00889g00110, Peaxi162Scf00890g00001, Peaxi162Scf00892g00019, Peaxi162Scf00897g00015, Peaxi162Scf00897g00114, Peaxi162Scf00897g00210, Peaxi162Scf00900g00016, Peaxi162Scf00900g00110, Peaxi162Scf00901g00319, Peaxi162Scf00904g00047, Peaxi162Scf00904g00321, Peaxi162Scf00907g00023, Peaxi162Scf00912g00021, Peaxi162Scf00912g00144, Peaxi162Scf00915g00024, Peaxi162Scf00915g00029, Peaxi162Scf00915g00122, Peaxi162Scf00916g00007,
Peaxi162Scf00916g00131, Peaxi162Scf00916g00217, Peaxi162Scf00916g00219, Peaxi162Scf00918g00026, Peaxi162Scf00919g00310, Peaxi162Scf00919g00434, Peaxi162Scf00920g00012, Peaxi162Scf00926g00514, Peaxi162Scf00928g00025, Peaxi162Scf00929g00412, Peaxi162Scf00929g00711, Peaxi162Scf00930g00051, Peaxi162Scf00931g00007, Peaxi162Scf00931g00022, Peaxi162Scf00933g00023, Peaxi162Scf00937g00117, Peaxi162Scf00938g00118, Peaxi162Scf00938t00011, Peaxi162Scf00938t00012, Peaxi162Scf00938t00013, Peaxi162Scf00939g00215, Peaxi162Scf00940g00411, Peaxi162Scf00941g00044, Peaxi162Scf00942g00131, Peaxi162Scf00944g00117,
Peaxi162Scf00944g00149, Peaxi162Scf00945g00023, Peaxi162Scf00945g00215, Peaxi162Scf00946g00028, Peaxi162Scf00946g00063, Peaxi162Scf00949g00112, Peaxi162Scf00952g00110, Peaxi162Scf00954g00116, Peaxi162Scf00957g00326, Peaxi162Scf00959g00014, Peaxi162Scf00959g00414, Peaxi162Scf00966g00021, Peaxi162Scf00973g00315, Peaxi162Scf00973g00316, Peaxi162Scf00975g00132, Peaxi162Scf00976g00315, Peaxi162Scf00978g00217, Peaxi162Scf00979g00025, Peaxi162Scf00980g00016, Peaxi162Scf00981g00420, Peaxi162Scf00981g00421, Peaxi162Scf00982g00011, Peaxi162Scf00982g00013, Peaxi162Scf00985g00004, Peaxi162Scf00987g00214,
Peaxi162Scf00988g00323, Peaxi162Scf00990g00013, Peaxi162Scf00990g00121, Peaxi162Scf00991g00113, Peaxi162Scf00991g00114, Peaxi162Scf00993g00338, Peaxi162Scf00998g00127, Peaxi162Scf01003g00003, Peaxi162Scf01003g00015, Peaxi162Scf01007g00013, Peaxi162Scf01010g00010, Peaxi162Scf01010g00017, Peaxi162Scf01010g00217, Peaxi162Scf01011g00023, Peaxi162Scf01012g00011, Peaxi162Scf01013g00008, Peaxi162Scf01013g00124, Peaxi162Scf01013g00127, Peaxi162Scf01015g00113, Peaxi162Scf01016g00111, Peaxi162Scf01021g00124, Peaxi162Scf01021g00126, Peaxi162Scf01023g00009, Peaxi162Scf01026g00217, Peaxi162Scf01029g00036,
Peaxi162Scf01030g00013, Peaxi162Scf01035g00011, Peaxi162Scf01035g00113, Peaxi162Scf01038g00005, Peaxi162Scf01039g00019, Peaxi162Scf01039g00135, Peaxi162Scf01052g00002, Peaxi162Scf01052g00324, Peaxi162Scf01054g00016, Peaxi162Scf01058g00001, Peaxi162Scf01058g00012, Peaxi162Scf01058g00113, Peaxi162Scf01058g00153, Peaxi162Scf01058g00157, Peaxi162Scf01060g00011, Peaxi162Scf01060g00139, Peaxi162Scf01061g00008, Peaxi162Scf01063g00029, Peaxi162Scf01064g00259, Peaxi162Scf01069g10012, Peaxi162Scf01070g00124, Peaxi162Scf01072g00410, Peaxi162Scf01073g00115, Peaxi162Scf01073g00116, Peaxi162Scf01087g00015,
Peaxi162Scf01087g00127, Peaxi162Scf01089g10011, Peaxi162Scf01092g00126, Peaxi162Scf01093g00002, Peaxi162Scf01096g00005, Peaxi162Scf01098g00011, Peaxi162Scf01099g00021, Peaxi162Scf01100g00012, Peaxi162Scf01101g00007, Peaxi162Scf01105g00015, Peaxi162Scf01108g00331, Peaxi162Scf01111g00113, Peaxi162Scf01120g00002, Peaxi162Scf01122g00020, Peaxi162Scf01123g00228, Peaxi162Scf01124g00005, Peaxi162Scf01132g00141, Peaxi162Scf01139g00005, Peaxi162Scf01141g00027, Peaxi162Scf01141g00035, Peaxi162Scf01149g00113, Peaxi162Scf01149g00213, Peaxi162Scf01150g00022, Peaxi162Scf01156g00005, Peaxi162Scf01159g00229,
Peaxi162Scf01161g00322, Peaxi162Scf01161t00031, Peaxi162Scf01162t00031, Peaxi162Scf01168g00117, Peaxi162Scf01172g00034, Peaxi162Scf01176g00022, Peaxi162Scf01181g00019, Peaxi162Scf01184g00133, Peaxi162Scf01184g00135, Peaxi162Scf01184g00143, Peaxi162Scf01191g00004, Peaxi162Scf01195g00116, Peaxi162Scf01200g00027, Peaxi162Scf01201g00008, Peaxi162Scf01204g00126, Peaxi162Scf01205g00112, Peaxi162Scf01213g00004, Peaxi162Scf01216g00039, Peaxi162Scf01217g00015, Peaxi162Scf01218g00013, Peaxi162Scf01221g00001, Peaxi162Scf01223t00001, Peaxi162Scf01234g00005, Peaxi162Scf01242g00022, Peaxi162Scf01242g00032,
Peaxi162Scf01242g00122, Peaxi162Scf01248g00421, Peaxi162Scf01253g00025, Peaxi162Scf01254g00031, Peaxi162Scf01257g00026, Peaxi162Scf01260g00117, Peaxi162Scf01261g00125, Peaxi162Scf01261g10013, Peaxi162Scf01267g00005, Peaxi162Scf01270g00126, Peaxi162Scf01276g00037, Peaxi162Scf01276g00042, Peaxi162Scf01290g00017, Peaxi162Scf01290g00018, Peaxi162Scf01290g00214, Peaxi162Scf01292g00030, Peaxi162Scf01294g00118, Peaxi162Scf01302g00032, Peaxi162Scf01302g00033, Peaxi162Scf01312g00003, Peaxi162Scf01312g00009, Peaxi162Scf01312g00019, Peaxi162Scf01316g00017, Peaxi162Scf01320g00019, Peaxi162Scf01329g00020,
Peaxi162Scf01336g00018, Peaxi162Scf01343g00111, Peaxi162Scf01347g00140, Peaxi162Scf01363g00034, Peaxi162Scf01365g00029, Peaxi162Scf01372g00023, Peaxi162Scf01372g00048, Peaxi162Scf01375g00012, Peaxi162Scf01376g00015, Peaxi162Scf01385g00034, Peaxi162Scf01391g00216, Peaxi162Scf01392g00009, Peaxi162Scf01393g00016, Peaxi162Scf01394g00001, Peaxi162Scf01397g00001, Peaxi162Scf01399g00018, Peaxi162Scf01400g00008, Peaxi162Scf01415g00032, Peaxi162Scf01419g00003, Peaxi162Scf01419g00004, Peaxi162Scf01419g00115, Peaxi162Scf01424g00013, Peaxi162Scf01446g00004, Peaxi162Scf01446g00005, Peaxi162Scf01452g00006,
Peaxi162Scf01475g00001, Peaxi162Scf01487g00004, Peaxi162Scf01514g00022, Peaxi162Scf01517g00013, Peaxi162Scf01525g00002, Peaxi162Scf01558g00012, Peaxi162Scf01569g00002, Peaxi162Scf01578g00018, Peaxi162Scf01590g00001, Peaxi162Scf01662g00119, Peaxi162Scf01691g00007, Peaxi162Scf01716g00006, Peaxi162Scf01805g00003, Peaxi162Scf01826g00015, Peaxi162Scf01838g00019, Peaxi162Scf01969g00020, Peaxi162Scf01985g00001, Peaxi162Scf02014g00001, Peaxi162Scf02113g00007, Peaxi162Scf02113g00015, Peaxi162Scf02754g10013, Peaxi162Scf03057g00005, Peaxi162Scf03180g00001, Peaxi162Scf03254g00010, Peaxi162Scf03258g00007,
Peaxi162Scf03393g00016, Peaxi162Scf03393g00018, Peaxi162Scf03648g00013, Peaxi162Scf03709g00004, Peaxi162Scf03779g00016, Peaxi162Scf03779g00017, Peaxi162Scf08257g00003, Peaxi162Scf08466g00002, Peaxi162Scf15545t00001, Peaxi162Scf20962g00002, Peaxi162Scf45440g00003, Peaxi162Scf48856t00001, Peaxi162Scf68011g00001, Peaxi162Scf77215t00001, Peaxi162Scf79583t00001
